# Virion - Ebolavirus, Lyssavirus and Morbillivirus - Hydractinia symbiolongicarpus
KEGG pathway hsy03265
Organism: Hydractinia symbiolongicarpus (Eukaryotes > Animals > other Eumetazoa > Cnidarians)
Derived from the reference map by orthology, which does not show that the pathway is active here.
Class: Genetic Information Processing > Information processing in viruses

## Genes
* 130630294: hemicentin-1-like isoform X1 [K06491]
* 130636246: neural cell adhesion molecule 1-A-like isoform X1 [K06491]
* 130630292: patched domain-containing protein 3-like isoform X1 [K12385]
